EMBL GEMs Kurthia huakuii LAM0618: Pyruvate metabolism
Organism: Kurthia huakuii LAM0618
5 reactions and 5 genes.
The model file names no subsystems; reactions are grouped by the subsystem or pathway that their identifiers have in BiGG, VMH, KEGG or MetaCyc, so a group may be only a fragment of its pathway.

- Ethanol + Nicotinamide adenine dinucleotide ⇌ Acetaldehyde + H+ + Nicotinamide adenine dinucleotide - reduced in the cytosol. Alcohol dehydrogenase (ethanol) (EC 1.1.1.71), encoded by WP_029500378.1 or WP_029501029.1.
- L-Lactate ⇌ D-Lactate in the cytosol. Lactate racemase (EC 5.1.2.1), no gene assigned.
- Reduced glutathione + D-Lactaldehyde + Nicotinamide adenine dinucleotide ⇌ H+ + (R)-S-Lactoylglutathione + Nicotinamide adenine dinucleotide - reduced in the cytosol. D-Lactaldehyde NAD+ oxidoreductase (glutathione-formylating), no gene assigned.
- H+ + Pyruvate → Acetaldehyde + CO2 in the cytosol. Pyruvate decarboxylase (EC 4.1.1.1), encoded by WP_029499840.1.
- Acetate + Succinyl-CoA ⇌ Acetyl-CoA + Succinate in the cytosol. Succinyl-CoA:acetate CoA transferase (EC 2.8.3.18), encoded by WP_029500452.1 or WP_035944824.1.